DTDP-L-rhamnose biosynthesis in Orlajensenia flava

Class: Carbohydrate biosynthesis. Proteins placed by automatic annotation (unreviewed entries).

Other members. Genes: rfbD (E6C70_00425, A0A4V6RZ64)
